Pathway: Exopolysaccharide biosynthesis - Aeromicrobium senzhongii
KEGG pathway asez00543
Organism: Aeromicrobium senzhongii (Prokaryotes > Bacteria > Actinomycetota > Aeromicrobium)
Derived from the reference map by orthology, which does not show that the pathway is active here.
Class: Metabolism > Glycan biosynthesis and metabolism

## Genes
* H9L21_10460: undecaprenyl/decaprenyl-phosphate alpha-N-acetylglucosaminyl 1-phosphate transferase [K02851; EC 2.7.8.33, 2.7.8.35]
* H9L21_03310: glycosyltransferase [K13658; EC 2.4.1.251]
